Reactions with no subsystem in Lachancea fermentati (part 17 of 17)
Subsystem of ecModel (Yeast-Species-GEMs, ec_Lachancea_fermentati_GEM), a genome-scale metabolic model of Lachancea fermentati. It holds 3357 reactions and 623 genes.

reaction | equation | compartment | EC | gene rule | PMID
r_4291: D-Glyceraldehyde:NAD+ oxidoreductase | D-glyceraldehyde + H2O + NAD -> 2 H+ + NADH + D-Glycerate | cytoplasm | 1.2.1.3 | HFD1 | -
r_4291_REV: D-Glyceraldehyde:NAD+ oxidoreductase (reversible) | 2 H+ + NADH + D-Glycerate -> D-glyceraldehyde + H2O + NAD | cytoplasm | 1.2.1.3 | HFD1 | -
r_4295: 2-Propyn-1-al:NAD+ oxidoreductase | H2O + NAD + 2-Propynal -> 2 H+ + NADH + Propynoate | cytoplasm | 1.2.1.3 | HFD1 | -
r_4295_REV: 2-Propyn-1-al:NAD+ oxidoreductase (reversible) | 2 H+ + NADH + Propynoate -> H2O + NAD + 2-Propynal | cytoplasm | 1.2.1.3 | HFD1 | -
r_4296: D-Glucuronolactone:NAD+ oxidoreductase | 2 H2O + NAD + D-Glucuronolactone -> 3 H+ + NADH + D-Glucarate | cytoplasm | 1.2.1.3 | HFD1 | -
r_4296_REV: D-Glucuronolactone:NAD+ oxidoreductase (reversible) | 3 H+ + NADH + D-Glucarate -> 2 H2O + NAD + D-Glucuronolactone | cytoplasm | 1.2.1.3 | HFD1 | -
r_4297: 4-Trimethylammoniobutanal:NAD+ 1-oxidoreductase; 4-Trimethylammoniobutanal:NAD+ oxidoreductase | H2O + NAD + 4-Trimethylammoniobutanal -> H+ + NADH + 4-Trimethylammoniobutanoate | cytoplasm | 1.2.1.3 | HFD1 | -
r_4297_REV: 4-Trimethylammoniobutanal:NAD+ 1-oxidoreductase; 4-Trimethylammoniobutanal:NAD+ oxidoreductase (reversible) | H+ + NADH + 4-Trimethylammoniobutanoate -> H2O + NAD + 4-Trimethylammoniobutanal | cytoplasm | 1.2.1.3 | HFD1 | -
r_4299: Imidazole acetaldehyde:NAD+ oxidoreductase | H2O + NAD + Imidazole-4-acetaldehyde -> H+ + NADH + Imidazole-4-acetate | cytoplasm | 1.2.1.3 | HFD1 | -
r_4299_REV: Imidazole acetaldehyde:NAD+ oxidoreductase (reversible) | H+ + NADH + Imidazole-4-acetate -> H2O + NAD + Imidazole-4-acetaldehyde | cytoplasm | 1.2.1.3 | HFD1 | -
r_4300: 3alpha,7alpha-Dihydroxy-5beta-cholestan-26-al:NAD+ oxidoreductase | H2O + NAD + 3alpha,7alpha-Dihydroxy-5beta-cholestan-26-al -> 2 H+ + NADH + 3alpha,7alpha-Dihydroxy-5beta-cholestanate | cytoplasm | 1.2.1.3 | HFD1 | -
r_4300_REV: 3alpha,7alpha-Dihydroxy-5beta-cholestan-26-al:NAD+ oxidoreductase (reversible) | 2 H+ + NADH + 3alpha,7alpha-Dihydroxy-5beta-cholestanate -> H2O + NAD + 3alpha,7alpha-Dihydroxy-5beta-cholestan-26-al | cytoplasm | 1.2.1.3 | HFD1 | -
r_4301: 5-Hydroxyindoleacetaldehyde:NAD+ oxidoreductase | H2O + NAD + 5-Hydroxyindoleacetaldehyde -> H+ + NADH + 5-Hydroxyindoleacetate | cytoplasm | 1.2.1.3 | HFD1 | -
r_4301_REV: 5-Hydroxyindoleacetaldehyde:NAD+ oxidoreductase (reversible) | H+ + NADH + 5-Hydroxyindoleacetate -> H2O + NAD + 5-Hydroxyindoleacetaldehyde | cytoplasm | 1.2.1.3 | HFD1 | -
r_4302: N4-Acetylaminobutanal:NAD+ oxidoreductase | H2O + NAD + N4-Acetylaminobutanal -> 2 H+ + NADH + 4-Acetamidobutanoate | cytoplasm | 1.2.1.3 | HFD1 | -
r_4302_REV: N4-Acetylaminobutanal:NAD+ oxidoreductase (reversible) | 2 H+ + NADH + 4-Acetamidobutanoate -> H2O + NAD + N4-Acetylaminobutanal | cytoplasm | 1.2.1.3 | HFD1 | -
r_4303: Fatty aldehyde dehydrogenase HFD1 (EC 1.2.1.3) | H2O + trans-3-Chloroallyl aldehyde -> 2 H+ + trans-3-Chloroacrylic acid | cytoplasm | 1.2.1.3 | HFD1 | -
r_4303_REV: Fatty aldehyde dehydrogenase HFD1 (EC 1.2.1.3) (reversible) | 2 H+ + trans-3-Chloroacrylic acid -> H2O + trans-3-Chloroallyl aldehyde | cytoplasm | 1.2.1.3 | HFD1 | -
r_4304: Fatty aldehyde dehydrogenase HFD1 (EC 1.2.1.3) | H2O + cis-3-Chloroallyl aldehyde -> 2 H+ + cis-3-Chloroacrylic acid | cytoplasm | 1.2.1.3 | HFD1 | -
r_4304_REV: Fatty aldehyde dehydrogenase HFD1 (EC 1.2.1.3) (reversible) | 2 H+ + cis-3-Chloroacrylic acid -> H2O + cis-3-Chloroallyl aldehyde | cytoplasm | 1.2.1.3 | HFD1 | -
r_4305: Chloroacetaldehyde:NAD+ oxidoreductase | H2O + NAD + Chloroacetaldehyde -> H+ + NADH + Chloroacetic acid | cytoplasm | 1.2.1.3 | HFD1 | -
r_4305_REV: Chloroacetaldehyde:NAD+ oxidoreductase (reversible) | H+ + NADH + Chloroacetic acid -> H2O + NAD + Chloroacetaldehyde | cytoplasm | 1.2.1.3 | HFD1 | -
r_4306: Aldehyde:NAD+ oxidoreductase | H2O + NAD + Perillyl aldehyde -> H+ + NADH + Perillic acid | cytoplasm | 1.2.1.3 | HFD1 | -
r_4306_REV: Aldehyde:NAD+ oxidoreductase (reversible) | H+ + NADH + Perillic acid -> H2O + NAD + Perillyl aldehyde | cytoplasm | 1.2.1.3 | HFD1 | -
r_4327: Magnesium transporter MRS2, mitochondrial (RNA-splicing protein MRS2) | Mg(2+) [cytoplasm] -> Mg(2+) [mitochondrion] | several | - | MRS2 or MFM1 | -
r_4327_REV: Magnesium transporter MRS2, mitochondrial (RNA-splicing protein MRS2) (reversible) | Mg(2+) [mitochondrion] -> Mg(2+) [cytoplasm] | several | - | MRS2 or MFM1 | -
r_4592_REV: Mg(2+) transport (reversible) | H+ [cytoplasm] + Mg(2+) [cytoplasm] -> H+ [extracellular] + Mg(2+) [extracellular] | several | - | HIP1 or ALR1 | -
r_4592: Mg(2+) transport | H+ [extracellular] + Mg(2+) [extracellular] -> H+ [cytoplasm] + Mg(2+) [cytoplasm] | several | - | HIP1 or ALR1 | -
r_4331: [1,4-(N-Acetyl-beta-D-glucosaminyl)]n glycanohydrolase | chitin + H2O -> N-Acetyl-D-glucosamine | cytoplasm | 3.2.1.14 | CTS2 or CTS1 | -
r_4331_REV: [1,4-(N-Acetyl-beta-D-glucosaminyl)]n glycanohydrolase (reversible) | N-Acetyl-D-glucosamine -> chitin + H2O | cytoplasm | 3.2.1.14 | CTS2 or CTS1 | -
r_4334: Copper-transporting ATPase (EC 3.6.3.54) (Cu(2+)-ATPase) | ATP [cytoplasm] + H2O [cytoplasm] + Cu2(+) [cytoplasm] -> ADP [cytoplasm] + H+ [cytoplasm] + phosphate [cytoplasm] + Cu2(+) [Golgi] | several | 3.6.3.54 | CCC2 | -
r_4341: glycerol 2-phosphate(2-) transport | glycerol 2-phosphate(2-) [extracellular] -> glycerol 2-phosphate(2-) [cytoplasm] | several | - | - | -
r_4342: Glycerol-2-phosphate phosphohydrolase | H2O + glycerol 2-phosphate(2-) -> glycerol + phosphate | cytoplasm | 3.1.3.19 | - | -
r_4341_REV: glycerol 2-phosphate(2-) transport (reversible) | glycerol 2-phosphate(2-) [cytoplasm] -> glycerol 2-phosphate(2-) [extracellular] | several | - | - | -
r_4343: L-Threonine phosphate transport in via proton symport | H+ [extracellular] + O-phospho-L-threonine [extracellular] -> H+ [cytoplasm] + O-phospho-L-threonine [cytoplasm] | several | - | - | -
r_4344: acid phosphatase / phosphotransferase | H2O + O-phospho-L-threonine -> L-threonine + phosphate | cytoplasm | 3.1.3.- | - | -
r_4343_REV: L-Threonine phosphate transport in via proton symport (reversible) | H+ [cytoplasm] + O-phospho-L-threonine [cytoplasm] -> H+ [extracellular] + O-phospho-L-threonine [extracellular] | several | - | - | -
r_4345: alkaline phosphatase | H2O + guanosine 2'-monophosphate -> guanosine + phosphate | cytoplasm | 3.1.3.- | - | -
r_4346: Guanosine transport via proton symport | H+ [extracellular] + guanosine 2'-monophosphate [extracellular] -> H+ [cytoplasm] + guanosine 2'-monophosphate [cytoplasm] | several | - | - | -
r_4346_REV: Guanosine transport via proton symport (reversible) | H+ [cytoplasm] + guanosine 2'-monophosphate [cytoplasm] -> H+ [extracellular] + guanosine 2'-monophosphate [extracellular] | several | - | - | -
r_4347: Guanosine 3'-phosphate phosphohydrolase | H2O + 3'-GMP -> guanosine + phosphate | cytoplasm | 3.1.3.6 | - | -
r_4348: Guanosine transport via proton symport(for 3'-GMP) | H+ [extracellular] + 3'-GMP [extracellular] -> H+ [cytoplasm] + 3'-GMP [cytoplasm] | several | - | - | -
r_4348_REV: Guanosine transport via proton symport(for 3'-GMP) (reversible) | H+ [cytoplasm] + 3'-GMP [cytoplasm] -> H+ [extracellular] + 3'-GMP [extracellular] | several | - | - | -
r_4349: 2-Phosphoglycolate transport in/out via proton symport | H+ [extracellular] + 2-phosphoglycolate [extracellular] -> H+ [cytoplasm] + 2-phosphoglycolate [cytoplasm] | several | - | - | -
r_4350: 2-phosphoglycolate phosphohydrolase | H2O + 2-phosphoglycolate -> phosphate + glycolate | cytoplasm | 3.1.3.18 | - | -
r_4349_REV: 2-Phosphoglycolate transport in/out via proton symport (reversible) | H+ [cytoplasm] + 2-phosphoglycolate [cytoplasm] -> H+ [extracellular] + 2-phosphoglycolate [extracellular] | several | - | - | -
r_4351: alkaline phosphatase | H2O + cysteamine S-phosphate -> phosphate + cysteamine | cytoplasm | 3.1.3.- | - | -
r_4353: Cysteamine:oxygen oxidoreductase | oxygen + cysteamine -> H+ + hypotaurine | cytoplasm | 1.13.11.19 | - | -
r_4354: hypotaurine:NAD+ oxidoreductase | H2O + NAD + hypotaurine -> H+ + NADH + taurine | cytoplasm | 1.8.1.3 | - | -
r_4480_REV: Cysteamine transport via proton antiport (reversible) | H+ [cytoplasm] + cysteamine [cytoplasm] -> H+ [extracellular] + cysteamine [extracellular] | several | - | - | -
r_4480: Cysteamine transport via proton antiport | H+ [extracellular] + cysteamine [extracellular] -> H+ [cytoplasm] + cysteamine [cytoplasm] | several | - | - | -
r_4352: cysteamine S-phosphate transport via proton symport | cysteamine S-phosphate [extracellular] -> cysteamine S-phosphate [cytoplasm] | several | - | - | -
r_4352_REV: cysteamine S-phosphate transport via proton symport (reversible) | cysteamine S-phosphate [cytoplasm] -> cysteamine S-phosphate [extracellular] | several | - | - | -
r_4357: alkaline phosphatase | H2O + uridine 2'-phosphate -> phosphate + uridine | cytoplasm | 3.1.3.- | - | -
r_4358: Uridine 2'-phosphate transport in via proton symport | H+ [extracellular] + uridine 2'-phosphate [extracellular] -> H+ [cytoplasm] + uridine 2'-phosphate [cytoplasm] | several | - | - | -
r_4358_REV: Uridine 2'-phosphate transport in via proton symport (reversible) | H+ [cytoplasm] + uridine 2'-phosphate [cytoplasm] -> H+ [extracellular] + uridine 2'-phosphate [extracellular] | several | - | - | -
r_4359: Uridine 3'-monophosphate phosphohydrolase | H2O + 3'-UMP -> phosphate + uridine | cytoplasm | 3.1.3.6 | - | -
r_4360: 3'-UMP transport in via proton symport | H+ [extracellular] + 3'-UMP [extracellular] -> H+ [cytoplasm] + 3'-UMP [cytoplasm] | several | - | - | -
r_4360_REV: 3'-UMP transport in via proton symport (reversible) | H+ [cytoplasm] + 3'-UMP [cytoplasm] -> H+ [extracellular] + 3'-UMP [extracellular] | several | - | - | -
r_4361: Gly-Met transport via proton symport | H+ [extracellular] + Gly-Met [extracellular] -> H+ [cytoplasm] + Gly-Met [cytoplasm] | several | - | DAL5 or PTR2 | -
r_4423: Gly-Met transport via proton symport | H+ [cytoplasm] + Gly-Met [cytoplasm] -> H+ [vacuole] + Gly-Met [vacuole] | several | - | - | -
r_4362: dipeptidase | H2O + Gly-Met -> L-methionine + L-glycine | vacuole | 3.4.13.18 | - | -
r_4423_REV: Gly-Met transport via proton symport (reversible) | H+ [vacuole] + Gly-Met [vacuole] -> H+ [cytoplasm] + Gly-Met [cytoplasm] | several | - | - | -
r_4361_REV: Gly-Met transport via proton symport (reversible) | H+ [cytoplasm] + Gly-Met [cytoplasm] -> H+ [extracellular] + Gly-Met [extracellular] | several | - | DAL5 or PTR2 | -
r_4363: R07420 | N-phosphocreatine -> phosphate + creatinine | cytoplasm | - | - | -
r_4365_REV: creatinine transport (reversible) | H+ [cytoplasm] + creatinine [cytoplasm] -> H+ [extracellular] + creatinine [extracellular] | several | - | - | -
r_4365: creatinine transport | H+ [extracellular] + creatinine [extracellular] -> H+ [cytoplasm] + creatinine [cytoplasm] | several | - | - | -
r_4364: N-phosphocreatine transport | H+ [extracellular] + N-phosphocreatine [extracellular] -> H+ [cytoplasm] + N-phosphocreatine [cytoplasm] | several | - | - | -
r_4364_REV: N-phosphocreatine transport (reversible) | H+ [cytoplasm] + N-phosphocreatine [cytoplasm] -> H+ [extracellular] + N-phosphocreatine [extracellular] | several | - | - | -
r_4368: acid phosphatase / phosphotransferase | H2O + O(4)-phospho-L-tyrosine -> L-tyrosine + phosphate | cytoplasm | - | - | -
r_4369: Tripolyphosphate transport in via proton symport | H+ [extracellular] + triphosphate [extracellular] -> H+ [cytoplasm] + triphosphate [cytoplasm] | several | - | - | -
r_4369_REV: Tripolyphosphate transport in via proton symport (reversible) | H+ [cytoplasm] + triphosphate [cytoplasm] -> H+ [extracellular] + triphosphate [extracellular] | several | - | - | -
arm_r_4403: Triphosphate phosphohydrolase (arm) | H2O + triphosphate -> pmet_r_4403 | cytoplasm | - | PPX1 or PPN1 | -
r_4370: alkaline phosphatase | H2O + cytidine 2'-phosphate -> cytidine + phosphate | cytoplasm | 3.1.3.- | - | -
r_4371: Cytidine- 2'- Monophosphate transport in via proton symport | H+ [extracellular] + cytidine 2'-phosphate [extracellular] -> H+ [cytoplasm] + cytidine 2'-phosphate [cytoplasm] | several | - | - | -
r_4371_REV: Cytidine- 2'- Monophosphate transport in via proton symport (reversible) | H+ [cytoplasm] + cytidine 2'-phosphate [cytoplasm] -> H+ [extracellular] + cytidine 2'-phosphate [extracellular] | several | - | - | -
r_4372: cyclic phosphodiesterase | H2O + 2',3'-cyclic UMP -> H+ + uridine 2'-phosphate | cytoplasm | 3.1.4.37 | - | -
r_4373: 2',3'-Cyclic UMP transport in via proton symport | H+ [extracellular] + 2',3'-cyclic UMP [extracellular] -> H+ [cytoplasm] + 2',3'-cyclic UMP [cytoplasm] | several | - | - | -
r_4373_REV: 2',3'-Cyclic UMP transport in via proton symport (reversible) | H+ [cytoplasm] + 2',3'-cyclic UMP [cytoplasm] -> H+ [extracellular] + 2',3'-cyclic UMP [extracellular] | several | - | - | -
r_4374: 3-Sulfino-L-alanine 4-carboxy-lyase | H2O + 3-sulfino-L-alanine -> L-alanine + sulphite | cytoplasm | 3.13.1.- | - | -
r_4375: 3-Sulfino-L-alanine transport via proton antiport | H+ [extracellular] + 3-sulfino-L-alanine [extracellular] -> H+ [cytoplasm] + 3-sulfino-L-alanine [cytoplasm] | several | - | - | -
r_4375_REV: 3-Sulfino-L-alanine transport via proton antiport (reversible) | H+ [cytoplasm] + 3-sulfino-L-alanine [cytoplasm] -> H+ [extracellular] + 3-sulfino-L-alanine [extracellular] | several | - | - | -
r_4376: adenosine 3'-phosphate phosphohydrolase | H2O + 3'-AMP -> adenosine + phosphate | cytoplasm | 3.1.3.6 | - | -
r_4377: 3AMP transport via diffusion (extracellular to periplasm) | 3'-AMP [extracellular] -> 3'-AMP [cytoplasm] | several | - | - | -
r_4377_REV: 3AMP transport via diffusion (extracellular to periplasm) (reversible) | 3'-AMP [cytoplasm] -> 3'-AMP [extracellular] | several | - | - | -
r_4378: alpha-glucosidase | H2O + 6-O-alpha-D-glucopyranosyl-D-fructofuranose -> D-fructose + D-glucose | cytoplasm | 3.2.1.20 | - | -
r_4379: Palatinose transport in via proton symport | H+ [extracellular] + 6-O-alpha-D-glucopyranosyl-D-fructofuranose [extracellular] -> H+ [cytoplasm] + 6-O-alpha-D-glucopyranosyl-D-fructofuranose [cytoplasm] | several | - | - | -
r_4379_REV: Palatinose transport in via proton symport (reversible) | H+ [cytoplasm] + 6-O-alpha-D-glucopyranosyl-D-fructofuranose [cytoplasm] -> H+ [extracellular] + 6-O-alpha-D-glucopyranosyl-D-fructofuranose [extracellular] | several | - | - | -
r_4384: D-Gluconate:NADP+ 5-oxidoreductase | H+ + NADPH + 5-dehydro-D-gluconate -> NADP(+) + D-gluconate | cytoplasm | 1.1.1.-, 1.1.1.69 | - | -
r_4385: 5-Dehydro-D-gluconate transport via proton symport | H+ [extracellular] + 5-dehydro-D-gluconate [extracellular] -> H+ [cytoplasm] + 5-dehydro-D-gluconate [cytoplasm] | several | - | - | -
r_4385_REV: 5-Dehydro-D-gluconate transport via proton symport (reversible) | H+ [cytoplasm] + 5-dehydro-D-gluconate [cytoplasm] -> H+ [extracellular] + 5-dehydro-D-gluconate [extracellular] | several | - | - | -
r_4386: dipeptidase | H2O + Ala-Asp -> L-aspartate + L-alanine | vacuole | 3.4.13.18 | - | -
r_4387: ala-L-asp-L transport via proton symport | H+ [extracellular] + Ala-Asp [extracellular] -> H+ [cytoplasm] + Ala-Asp [cytoplasm] | several | - | DAL5 or PTR2 | -
r_4431: ala-L-asp-L transport via proton symport | H+ [cytoplasm] + Ala-Asp [cytoplasm] -> H+ [vacuole] + Ala-Asp [vacuole] | several | - | - | -
r_4431_REV: ala-L-asp-L transport via proton symport (reversible) | H+ [vacuole] + Ala-Asp [vacuole] -> H+ [cytoplasm] + Ala-Asp [cytoplasm] | several | - | - | -
r_4387_REV: ala-L-asp-L transport via proton symport (reversible) | H+ [cytoplasm] + Ala-Asp [cytoplasm] -> H+ [extracellular] + Ala-Asp [extracellular] | several | - | DAL5 or PTR2 | -
r_4388: cyclic phosphodiesterase | H2O + 2',3'-cyclic CMP -> H+ + cytidine 2'-phosphate | cytoplasm | 3.1.4.37 | - | -
r_4389: 2',3'-Cyclic CMP transport in via proton symport | H+ [extracellular] + 2',3'-cyclic CMP [extracellular] -> H+ [cytoplasm] + 2',3'-cyclic CMP [cytoplasm] | several | - | - | -
r_4389_REV: 2',3'-Cyclic CMP transport in via proton symport (reversible) | H+ [cytoplasm] + 2',3'-cyclic CMP [cytoplasm] -> H+ [extracellular] + 2',3'-cyclic CMP [extracellular] | several | - | - | -
r_4393: ATP:D-tagatose 6-phosphotransferase | ATP + D-tagatose -> ADP + H+ + D-tagatofuranose 6-phosphate | cytoplasm | 2.7.1.101 | - | -
r_4395: D-tagatose uptake via diffusion | D-tagatose [extracellular] -> D-tagatose [cytoplasm] | several | - | HXT15 or HXT7 or HXT6 or HXT3 or HXT13 or HXT10 or HXT4 or HXT1 or HXT5 or HXT8 or HXT9 or HXT16 or HXT2 or HXT17 or HXT11 | -
r_4395_REV: D-tagatose uptake via diffusion (reversible) | D-tagatose [cytoplasm] -> D-tagatose [extracellular] | several | - | HXT15 or HXT7 or HXT6 or HXT3 or HXT13 or HXT10 or HXT4 or HXT1 or HXT5 or HXT8 or HXT9 or HXT16 or HXT2 or HXT17 or HXT11 | -
r_4396: Acetoacetate:CoA ligase (AMP-forming) | ATP + CoA + acetoacetate -> acetoacetyl-CoA + AMP + diphosphate | cytoplasm | 6.2.1.16 | - | -
r_4398: Ala-Gln transport via proton symport | H+ [extracellular] + Ala-Gln [extracellular] -> H+ [cytoplasm] + Ala-Gln [cytoplasm] | several | - | DAL5 or PTR2 | -
r_4426: Ala-Gln transport via proton symport | H+ [cytoplasm] + Ala-Gln [cytoplasm] -> H+ [vacuole] + Ala-Gln [vacuole] | several | - | - | -
r_4414: cytosol nonspecific dipeptidase | H2O + Ala-Gln -> L-glutamine + L-alanine | vacuole | 3.4.13.18 | - | -
r_4426_REV: Ala-Gln transport via proton symport (reversible) | H+ [vacuole] + Ala-Gln [vacuole] -> H+ [cytoplasm] + Ala-Gln [cytoplasm] | several | - | - | -
r_4398_REV: Ala-Gln transport via proton symport (reversible) | H+ [cytoplasm] + Ala-Gln [cytoplasm] -> H+ [extracellular] + Ala-Gln [extracellular] | several | - | DAL5 or PTR2 | -
r_4399: L-alanyl-L-glutamate transport in via proton symport | H+ [cytoplasm] + Ala-Glu [cytoplasm] -> H+ [vacuole] + Ala-Glu [vacuole] | several | - | - | -
r_4409: L-alanyl-gamma-L-glutamate peptidase | H2O + Ala-Glu -> L-glutamate + L-alanine | vacuole | 3.4.13.18 | - | -
r_4399_REV: L-alanyl-L-glutamate transport in via proton symport (reversible) | H+ [vacuole] + Ala-Glu [vacuole] -> H+ [cytoplasm] + Ala-Glu [cytoplasm] | several | - | - | -
r_4408_REV: L-alanyl-L-glutamate transport in via proton symport (reversible) | H+ [cytoplasm] + Ala-Glu [cytoplasm] -> H+ [extracellular] + Ala-Glu [extracellular] | several | - | DAL5 or PTR2 | -
r_4408: L-alanyl-L-glutamate transport in via proton symport | H+ [extracellular] + Ala-Glu [extracellular] -> H+ [cytoplasm] + Ala-Glu [cytoplasm] | several | - | DAL5 or PTR2 | -
r_4401: Ala-Thr transport via proton symport | H+ [cytoplasm] + Ala-Thr [cytoplasm] -> H+ [vacuole] + Ala-Thr [vacuole] | several | - | - | -
r_4416: Cytosol non-specific dipeptidase | H2O + Ala-Thr -> L-alanine + L-threonine | vacuole | 3.4.13.18 | - | -
r_4401_REV: Ala-Thr transport via proton symport (reversible) | H+ [vacuole] + Ala-Thr [vacuole] -> H+ [cytoplasm] + Ala-Thr [cytoplasm] | several | - | - | -
r_4402_REV: Ala-Thr transport via proton symport (extracellular to cytosol) (reversible) | H+ [cytoplasm] + Ala-Thr [cytoplasm] -> H+ [extracellular] + Ala-Thr [extracellular] | several | - | DAL5 or PTR2 | -
r_4402: Ala-Thr transport via proton symport (extracellular to cytosol) | H+ [extracellular] + Ala-Thr [extracellular] -> H+ [cytoplasm] + Ala-Thr [cytoplasm] | several | - | DAL5 or PTR2 | -
r_4404: Gly-Asn transport via proton symport (extracellular to cytosol) | H+ [extracellular] + Gly-Asn [extracellular] -> H+ [cytoplasm] + Gly-Asn [cytoplasm] | several | - | DAL5 or PTR2 | -
r_4479: Gly-Asn transport via proton symport | H+ [cytoplasm] + Gly-Asn [cytoplasm] -> H+ [vacuole] + Gly-Asn [vacuole] | several | - | - | -
r_4417: Cytosol non-specific dipeptidase | H2O + Gly-Asn -> L-asparagine + L-glycine | vacuole | 3.4.13.18 | - | -
r_4479_REV: Gly-Asn transport via proton symport (reversible) | H+ [vacuole] + Gly-Asn [vacuole] -> H+ [cytoplasm] + Gly-Asn [cytoplasm] | several | - | - | -
r_4404_REV: Gly-Asn transport via proton symport (extracellular to cytosol) (reversible) | H+ [cytoplasm] + Gly-Asn [cytoplasm] -> H+ [extracellular] + Gly-Asn [extracellular] | several | - | DAL5 or PTR2 | -
r_4405: glycerol 1-phosphate transport | glycerol 1-phosphate [extracellular] -> glycerol 1-phosphate [cytoplasm] | several | - | - | -
r_4435: glycerol-1-phosphate phosphohydrolase | H2O + glycerol 1-phosphate -> glycerol + phosphate | cytoplasm | - | GPP1 or GPP2 | -
r_4405_REV: glycerol 1-phosphate transport (reversible) | glycerol 1-phosphate [cytoplasm] -> glycerol 1-phosphate [extracellular] | several | - | - | -
r_4411: L-cysteate bisulfite-lyase (deaminating) | H2O + L-cysteate -> ammonium + pyruvate + sulphite | cytoplasm | 4.4.1.25 | - | -
r_4412: cyclic phosphodiesterase | H2O + 2',3'-cyclic GMP -> H+ + guanosine 2'-monophosphate | cytoplasm | 3.1.4.37 | - | -
r_4413: deoxynucleotide 3'-phosphatase | H2O + thymidine 3'-monophosphate -> phosphate + thymidine | cytoplasm | 3.1.3.34 | - | -
r_4415: Cytosol non-specific dipeptidase | H2O + Ala-His -> L-histidine + L-alanine | vacuole | 3.4.13.18 | - | -
r_4418: Cytosol non-specific dipeptidase | H2O + Gly-Gln -> L-glutamine + L-glycine | vacuole | 3.4.13.18 | - | -
r_4419: L-Cysteate transport via proton symport | H+ [extracellular] + L-cysteate [extracellular] -> H+ [cytoplasm] + L-cysteate [cytoplasm] | several | - | - | -
r_4419_REV: L-Cysteate transport via proton symport (reversible) | H+ [cytoplasm] + L-cysteate [cytoplasm] -> H+ [extracellular] + L-cysteate [extracellular] | several | - | - | -
r_4421: 2-Hydroxyethanesulfonate transport via proton symport | H+ [extracellular] + 2-hydroxyethane-1-sulfonate [extracellular] -> H+ [cytoplasm] + 2-hydroxyethane-1-sulfonate [cytoplasm] | several | - | - | -
r_4421_REV: 2-Hydroxyethanesulfonate transport via proton symport (reversible) | H+ [cytoplasm] + 2-hydroxyethane-1-sulfonate [cytoplasm] -> H+ [extracellular] + 2-hydroxyethane-1-sulfonate [extracellular] | several | - | - | -
r_4424: Gly-Gln transport via proton symport | H+ [extracellular] + Gly-Gln [extracellular] -> H+ [cytoplasm] + Gly-Gln [cytoplasm] | several | - | DAL5 or PTR2 | -
r_4425: Gly-Gln transport via proton symport | H+ [cytoplasm] + Gly-Gln [cytoplasm] -> H+ [vacuole] + Gly-Gln [vacuole] | several | - | - | -
r_4425_REV: Gly-Gln transport via proton symport (reversible) | H+ [vacuole] + Gly-Gln [vacuole] -> H+ [cytoplasm] + Gly-Gln [cytoplasm] | several | - | - | -
r_4424_REV: Gly-Gln transport via proton symport (reversible) | H+ [cytoplasm] + Gly-Gln [cytoplasm] -> H+ [extracellular] + Gly-Gln [extracellular] | several | - | DAL5 or PTR2 | -
r_4428: Phosphotyrosine transport via proton symport | H+ [extracellular] + O(4)-phospho-L-tyrosine [extracellular] -> H+ [cytoplasm] + O(4)-phospho-L-tyrosine [cytoplasm] | several | - | - | -
r_4428_REV: Phosphotyrosine transport via proton symport (reversible) | H+ [cytoplasm] + O(4)-phospho-L-tyrosine [cytoplasm] -> H+ [extracellular] + O(4)-phospho-L-tyrosine [extracellular] | several | - | - | -
r_4429: Ala-His transport via proton symport | H+ [extracellular] + Ala-His [extracellular] -> H+ [cytoplasm] + Ala-His [cytoplasm] | several | - | DAL5 or PTR2 | -
r_4430: Ala-His transport via proton symport | H+ [cytoplasm] + Ala-His [cytoplasm] -> H+ [vacuole] + Ala-His [vacuole] | several | - | - | -
r_4430_REV: Ala-His transport via proton symport (reversible) | H+ [vacuole] + Ala-His [vacuole] -> H+ [cytoplasm] + Ala-His [cytoplasm] | several | - | - | -
r_4429_REV: Ala-His transport via proton symport (reversible) | H+ [cytoplasm] + Ala-His [cytoplasm] -> H+ [extracellular] + Ala-His [extracellular] | several | - | DAL5 or PTR2 | -
r_4433: thymidine 3-monophosphate transport | thymidine 3'-monophosphate [extracellular] -> thymidine 3'-monophosphate [cytoplasm] | several | - | - | -
r_4433_REV: thymidine 3-monophosphate transport (reversible) | thymidine 3'-monophosphate [cytoplasm] -> thymidine 3'-monophosphate [extracellular] | several | - | - | -
r_4434: thymidine 5-monophosphate transport | thymidine 5'-monophosphate [extracellular] -> thymidine 5'-monophosphate [cytoplasm] | several | - | - | -
r_4436: nucleotide-specific phosphatase (thymidine 5'-monophosphate) | H2O + thymidine 5'-monophosphate -> phosphate + thymidine | cytoplasm | - | - | -
r_4434_REV: thymidine 5-monophosphate transport (reversible) | thymidine 5'-monophosphate [cytoplasm] -> thymidine 5'-monophosphate [extracellular] | several | - | - | -
r_4437: Gly-Glu transport via proton symport (extracellular to cytosol) | H+ [extracellular] + Gly-Glu [extracellular] -> H+ [cytoplasm] + Gly-Glu [cytoplasm] | several | - | DAL5 or PTR2 | -
r_4438: Gly-Glu transport via proton symport (cytosol to vacuole) | H+ [cytoplasm] + Gly-Glu [cytoplasm] -> H+ [vacuole] + Gly-Glu [vacuole] | several | - | - | -
r_4439: cytosol nonspecific dipeptidase | H2O + Gly-Glu -> L-glutamate + L-glycine | vacuole | 3.4.13.18 | - | -
r_4438_REV: Gly-Glu transport via proton symport (cytosol to vacuole) (reversible) | H+ [vacuole] + Gly-Glu [vacuole] -> H+ [cytoplasm] + Gly-Glu [cytoplasm] | several | - | - | -
r_4437_REV: Gly-Glu transport via proton symport (extracellular to cytosol) (reversible) | H+ [cytoplasm] + Gly-Glu [cytoplasm] -> H+ [extracellular] + Gly-Glu [extracellular] | several | - | DAL5 or PTR2 | -
r_4443: 23cGMP transport via diffusion (extracellular to periplasm) | 2',3'-cyclic GMP [extracellular] -> 2',3'-cyclic GMP [cytoplasm] | several | - | - | -
r_4443_REV: 23cGMP transport via diffusion (extracellular to periplasm) (reversible) | 2',3'-cyclic GMP [cytoplasm] -> 2',3'-cyclic GMP [extracellular] | several | - | - | -
r_4444: D-Glycerate 2-phosphate transport in/out via proton symport | H+ [extracellular] + 2-phospho-D-glyceric acid [extracellular] -> 2-phospho-D-glyceric acid [cytoplasm] + H+ [cytoplasm] | several | - | - | -
r_4444_REV: D-Glycerate 2-phosphate transport in/out via proton symport (reversible) | 2-phospho-D-glyceric acid [cytoplasm] + H+ [cytoplasm] -> H+ [extracellular] + 2-phospho-D-glyceric acid [extracellular] | several | - | - | -
r_4445: 3-Phospho-D-glycerate transport in/out via proton symport | H+ [extracellular] + 3-phosphonato-D-glycerate(3-) [extracellular] -> 3-phosphonato-D-glycerate(3-) [cytoplasm] + H+ [cytoplasm] | several | - | - | -
r_4445_REV: 3-Phospho-D-glycerate transport in/out via proton symport (reversible) | 3-phosphonato-D-glycerate(3-) [cytoplasm] + H+ [cytoplasm] -> H+ [extracellular] + 3-phosphonato-D-glycerate(3-) [extracellular] | several | - | - | -
r_4446: D-glucose 1-phosphate transport via diffusion | D-glucose 1-phosphate [extracellular] -> D-glucose 1-phosphate [cytoplasm] | several | - | - | -
r_4446_REV: D-glucose 1-phosphate transport via diffusion (reversible) | D-glucose 1-phosphate [cytoplasm] -> D-glucose 1-phosphate [extracellular] | several | - | - | -
r_4447: carbamoyl phosphate nuclear transport via diffusion | carbamoyl phosphate [extracellular] -> carbamoyl phosphate [cytoplasm] | several | - | - | -
r_4447_REV: carbamoyl phosphate nuclear transport via diffusion (reversible) | carbamoyl phosphate [cytoplasm] -> carbamoyl phosphate [extracellular] | several | - | - | -
r_4450: O-Phospho-L-serine transport in via proton symport | H+ [extracellular] + 3-phospho-serine [extracellular] -> 3-phospho-serine [cytoplasm] + H+ [cytoplasm] | several | - | - | -
r_4450_REV: O-Phospho-L-serine transport in via proton symport (reversible) | 3-phospho-serine [cytoplasm] + H+ [cytoplasm] -> H+ [extracellular] + 3-phospho-serine [extracellular] | several | - | - | -
r_4459: MAN1P transport in/out via proton symport | H+ [extracellular] + D-mannose 1-phosphate [extracellular] -> D-mannose 1-phosphate [cytoplasm] + H+ [cytoplasm] | several | - | - | -
r_4459_REV: MAN1P transport in/out via proton symport (reversible) | D-mannose 1-phosphate [cytoplasm] + H+ [cytoplasm] -> H+ [extracellular] + D-mannose 1-phosphate [extracellular] | several | - | - | -
r_4461: Choline phosphate intracellular transport | choline phosphate [extracellular] -> choline phosphate [cytoplasm] | several | - | - | -
r_4461_REV: Choline phosphate intracellular transport (reversible) | choline phosphate [cytoplasm] -> choline phosphate [extracellular] | several | - | - | -
r_4464: 23cAMP transport via diffusion (extracellular to periplasm) | 2',3'-cyclic AMP [extracellular] -> 2',3'-cyclic AMP [cytoplasm] | several | - | - | -
r_4464_REV: 23cAMP transport via diffusion (extracellular to periplasm) (reversible) | 2',3'-cyclic AMP [cytoplasm] -> 2',3'-cyclic AMP [extracellular] | several | - | - | -
r_4467: D-glucosamine transport via diffusion (extracellular to periplasm) | D-Glucosamine [extracellular] -> D-Glucosamine [cytoplasm] | several | - | - | -
r_4467_REV: D-glucosamine transport via diffusion (extracellular to periplasm) (reversible) | D-Glucosamine [cytoplasm] -> D-Glucosamine [extracellular] | several | - | - | -
r_4468: 2-deoxy-D-ribose transport | 2-deoxy-D-ribose [extracellular] -> 2-deoxy-D-ribose [cytoplasm] | several | - | HXT7 or HXT4 | -
r_4468_REV: 2-deoxy-D-ribose transport (reversible) | 2-deoxy-D-ribose [cytoplasm] -> 2-deoxy-D-ribose [extracellular] | several | - | HXT7 or HXT4 | -
r_4469: L-Citrulline transport in via proton symport | H+ [extracellular] + L-citrulline [extracellular] -> H+ [cytoplasm] + L-citrulline [cytoplasm] | several | - | GAP1 | -
r_4469_REV: L-Citrulline transport in via proton symport (reversible) | H+ [cytoplasm] + L-citrulline [cytoplasm] -> H+ [extracellular] + L-citrulline [extracellular] | several | - | GAP1 | -
r_4470: Dihydroxyacetone transport via facilitated diffusion | glycerone [extracellular] -> glycerone [cytoplasm] | several | - | - | -
r_4470_REV: Dihydroxyacetone transport via facilitated diffusion (reversible) | glycerone [cytoplasm] -> glycerone [extracellular] | several | - | - | -
r_4475: N-acetyl-L-glutamate transport | N-acetyl-L-glutamate [extracellular] -> N-acetyl-L-glutamate [cytoplasm] | several | - | - | -
r_4476: N-acetyl-L-glutamate transport | N-acetyl-L-glutamate [cytoplasm] -> N-acetyl-L-glutamate [mitochondrion] | several | - | - | -
r_4476_REV: N-acetyl-L-glutamate transport (reversible) | N-acetyl-L-glutamate [mitochondrion] -> N-acetyl-L-glutamate [cytoplasm] | several | - | - | -
r_4475_REV: N-acetyl-L-glutamate transport (reversible) | N-acetyl-L-glutamate [cytoplasm] -> N-acetyl-L-glutamate [extracellular] | several | - | - | -
r_4477: Lipoamide transport via proton symport | H+ [extracellular] + lipoamide [extracellular] -> H+ [cytoplasm] + lipoamide [cytoplasm] | several | - | - | -
r_4477_REV: Lipoamide transport via proton symport (reversible) | H+ [cytoplasm] + lipoamide [cytoplasm] -> H+ [extracellular] + lipoamide [extracellular] | several | - | - | -
r_4478: L-methionine S-oxide transport via diffusion (extracellular) | L-Methionine S-oxide [extracellular] -> L-Methionine S-oxide [cytoplasm] | several | - | - | -
r_4478_REV: L-methionine S-oxide transport via diffusion (extracellular) (reversible) | L-Methionine S-oxide [cytoplasm] -> L-Methionine S-oxide [extracellular] | several | - | - | -
r_4485: 4-Hydroxyphenylpyruvate:oxygen oxidoreductase (hydroxylating,decarboxylating) | 3-(4-hydroxyphenyl)pyruvate + oxygen -> CO2 + homogentisate | cytoplasm | 1.13.11.27 | - | -
r_4486: Homogentisate:oxygen 1,2-oxidoreductase (decyclizing) | oxygen + homogentisate -> H+ + 4-maleylacetoacetate | cytoplasm | 1.13.11.5 | - | -
r_4487: 4-Maleylacetoacetate cis-trans-isomerase | 4-maleylacetoacetate -> 4-fumarylacetoacetate | cytoplasm | 5.2.1.2 | - | -
r_4488: 4-fumarylacetoacetate fumarylhydrolase | H2O + 4-fumarylacetoacetate -> fumarate + H+ + acetoacetate | cytoplasm | 3.7.1.2 | - | -
r_4493_REV: Acetoacetate transport via diffusion (reversible) | acetoacetate [cytoplasm] -> acetoacetate [extracellular] | several | - | AQR1 | -
r_4493: Acetoacetate transport via diffusion | acetoacetate [extracellular] -> acetoacetate [cytoplasm] | several | - | AQR1 | -
r_4583: palmitoyl-CoA hydrolase | H2O + trans-2,cis-9-octadecadienoyl-CoA -> CoA + H+ + (9Z,12Z)-octadecadienoate | cytoplasm | 3.1.2.-, 3.1.2.2 | - | -
r_4584: long-chain-fatty-acid---CoA ligase | ATP + CoA + (9Z,12Z)-octadecadienoate -> AMP + diphosphate + trans-2,cis-9-octadecadienoyl-CoA | cytoplasm | 6.2.1.3 | - | -
r_4587: Ca(2+) transport | H+ [extracellular] + Ca(2+) [extracellular] -> H+ [cytoplasm] + Ca(2+) [cytoplasm] | several | - | SMF1 | -
r_4587_REV: Ca(2+) transport (reversible) | H+ [cytoplasm] + Ca(2+) [cytoplasm] -> H+ [extracellular] + Ca(2+) [extracellular] | several | - | SMF1 | -
r_4589: Cu2(+) transport | H+ [extracellular] + Cu2(+) [extracellular] -> H+ [cytoplasm] + Cu2(+) [cytoplasm] | several | - | SMF1 | -
r_4589_REV: Cu2(+) transport (reversible) | H+ [cytoplasm] + Cu2(+) [cytoplasm] -> H+ [extracellular] + Cu2(+) [extracellular] | several | - | SMF1 | -
r_4601: 3-(4-hydroxyphenyl)pyruvate transport | 3-(4-hydroxyphenyl)pyruvate [cytoplasm] + H+ [cytoplasm] -> 3-(4-hydroxyphenyl)pyruvate [peroxisome] + H+ [peroxisome] | several | - | - | -
r_4601_REV: 3-(4-hydroxyphenyl)pyruvate transport (reversible) | 3-(4-hydroxyphenyl)pyruvate [peroxisome] + H+ [peroxisome] -> 3-(4-hydroxyphenyl)pyruvate [cytoplasm] + H+ [cytoplasm] | several | - | - | -
r_5045: cellobiose glucohydrolase | H2O + beta-cellobiose -> 2 beta-D-Glucose | cytoplasm | 3.2.1.21, 3.2.1.25, 3.2.1.74 | A0A1G4MCR0_LACFM | -
r_5045_REV: cellobiose glucohydrolase (reversible) | 2 beta-D-Glucose -> H2O + beta-cellobiose | cytoplasm | 3.2.1.21, 3.2.1.25, 3.2.1.74 | A0A1G4MCR0_LACFM | -
r_5057: DH:phylloquinone oxidoreductase | H+ + NADH + phylloquinone -> NAD + phylloquinol | cytoplasm | 1.6.5.2 | A0A1G4ML55_LACFM | -
r_5057_REV: DH:phylloquinone oxidoreductase (reversible) | NAD + phylloquinol -> H+ + NADH + phylloquinone | cytoplasm | 1.6.5.2 | A0A1G4ML55_LACFM | -
r_5082: (1R,2S)-naphthalene 1,2-oxide hydrolase | H2O + (1R,2S)-naphthalene 1,2-oxide -> 1,2-dihydronaphthalene-1,2-diol | cytoplasm | 3.3.2.9 | Xylona_heveae@Seq_3776 or A0A1G4M6Z1_LACFM | -
r_5082_REV: (1R,2S)-naphthalene 1,2-oxide hydrolase (reversible) | 1,2-dihydronaphthalene-1,2-diol -> H2O + (1R,2S)-naphthalene 1,2-oxide | cytoplasm | 3.3.2.9 | Xylona_heveae@Seq_3776 or A0A1G4M6Z1_LACFM | -
r_5083_REV: (1S,2R)-naphthalene 1,2-oxide hydrolase (reversible) | 1,2-dihydronaphthalene-1,2-diol -> H2O + (1S,2R)-Naphthalene 1,2-oxide | cytoplasm | 3.3.2.9 | Xylona_heveae@Seq_3776 or A0A1G4M6Z1_LACFM | -
r_5083: (1S,2R)-naphthalene 1,2-oxide hydrolase | H2O + (1S,2R)-Naphthalene 1,2-oxide -> 1,2-dihydronaphthalene-1,2-diol | cytoplasm | 3.3.2.9 | Xylona_heveae@Seq_3776 or A0A1G4M6Z1_LACFM | -
r_5084: benzo[a]pyrene-7,8-oxide hydrolase | H2O + Benzo[a]pyrene-7,8-oxide -> Benzo[a]pyrene-7,8-diol | cytoplasm | 3.3.2.9 | Xylona_heveae@Seq_3776 or A0A1G4M6Z1_LACFM | -
r_5084_REV: benzo[a]pyrene-7,8-oxide hydrolase (reversible) | Benzo[a]pyrene-7,8-diol -> H2O + Benzo[a]pyrene-7,8-oxide | cytoplasm | 3.3.2.9 | Xylona_heveae@Seq_3776 or A0A1G4M6Z1_LACFM | -
r_5085: microsomal epoxide hydrolase | H2O + 1a,11b-Dihydro-4,9-dimethylbenz[a]anthra[3,4-b]oxirene -> trans-3,4-Dihydro-3,4-dihydroxy-7,12-dimethylbenz[a]anthracene | cytoplasm | 3.3.2.9 | Xylona_heveae@Seq_3776 or A0A1G4M6Z1_LACFM | -
r_5085_REV: microsomal epoxide hydrolase (reversible) | trans-3,4-Dihydro-3,4-dihydroxy-7,12-dimethylbenz[a]anthracene -> H2O + 1a,11b-Dihydro-4,9-dimethylbenz[a]anthra[3,4-b]oxirene | cytoplasm | 3.3.2.9 | Xylona_heveae@Seq_3776 or A0A1G4M6Z1_LACFM | -